Organism: Malurus cyaneus samueli. Proteins placed by automatic annotation (unreviewed entries).

Member: gluconokinase (EC 2.7.1.12). Genes: ENSMCSG00000015262.1 (A0A8C5UEB6)
  D-gluconate + ATP = 6-phospho-D-gluconate + ADP + H(+) [RHEA:19433]

Pathway: D-gluconate degradation (carbohydrate acid metabolism) in Malurus cyaneus samueli.
